Organism: Mangrovimonas yunxiaonensis. Proteins placed by automatic annotation (unreviewed entries).

Sub-pathway: L-isoleucine from 2-oxobutanoate
Step 4 of 4: branched-chain-amino-acid transaminase (EC 2.6.1.42). Genes: IA57_08595 (A0A084TII9)
  L-leucine + 2-oxoglutarate = 4-methyl-2-oxopentanoate + L-glutamate [RHEA:18321]
  L-valine + 2-oxoglutarate = 3-methyl-2-oxobutanoate + L-glutamate [RHEA:24813]
  L-isoleucine + 2-oxoglutarate = (S)-3-methyl-2-oxopentanoate + L-glutamate [RHEA:24801]
Step 4 of 4: branched-chain-amino-acid transaminase (EC 2.6.1.42). Genes: IA57_02080 (A0A084TP07)
  L-isoleucine + 2-oxoglutarate = (S)-3-methyl-2-oxopentanoate + L-glutamate [RHEA:24801]
  L-leucine + 2-oxoglutarate = 4-methyl-2-oxopentanoate + L-glutamate [RHEA:18321]
  L-valine + 2-oxoglutarate = 3-methyl-2-oxobutanoate + L-glutamate [RHEA:24813]

Pathway: L-isoleucine biosynthesis (amino-acid biosynthesis) in Mangrovimonas yunxiaonensis.
